Molybdopterin biosynthesis in Natrononativus amylolyticus CGA73

Genome GCF_024362525.1 (Euryarchaeota); 8 of 12 orthologous groups present.

- MoaA, GTP 3',8-cyclase MoaA (COG2896; EC 4.1.99.22): NMQ11_RS09375 (WP_255167474.1, 319 aa)
  GTP + AH2 + S-adenosyl-L-methionine = (8S)-3',8-cyclo-7,8-dihydroguanosine 5'-triphosphate + 5'-deoxyadenosine + L-methionine + A + H(+)
- MoaC, Molybdenum cofactor biosynthesis enzyme MoaC (COG0315; EC 4.6.1.17): NMQ11_RS10075 (WP_255167748.1, 181 aa)
  (8S)-3',8-cyclo-7,8-dihydroguanosine 5'-triphosphate = cyclic pyranopterin phosphate + diphosphate
- MoaE, Molybdopterin synthase catalytic subunit MoaE (COG0314; EC 2.8.1.12): NMQ11_RS06350 (WP_255170571.1, 284 aa)
  2 [molybdopterin-synthase sulfur-carrier protein]-C-terminal-Gly-aminoethanethioate + cyclic pyranopterin phosphate + H2O = molybdopterin + 2 [molybdopterin-synthase sulfur-carrier protein]-C-terminal Gly-Gly + 2 H(+)
- MoaD, Molybdopterin synthase sulfur carrier subunit MoaD (COG1977; EC 2.8.1.12): NMQ11_RS05220 (WP_255170350.1, 92 aa), NMQ11_RS05870 (WP_255170478.1, 95 aa), NMQ11_RS10620 (WP_255167934.1, 91 aa), NMQ11_RS17080 (WP_255171560.1, 135 aa)
  2 [molybdopterin-synthase sulfur-carrier protein]-C-terminal-Gly-aminoethanethioate + cyclic pyranopterin phosphate + H2O = molybdopterin + 2 [molybdopterin-synthase sulfur-carrier protein]-C-terminal Gly-Gly + 2 H(+)
- MobA, Molybdopterin-guanine dinucleotide biosynthesis protein A (COG0746; EC 2.7.7.77): NMQ11_RS10910 (WP_255168046.1, 228 aa)
  Mo-molybdopterin + GTP + H(+) = Mo-molybdopterin guanine dinucleotide + diphosphate
- ThiF, Molybdopterin biosynthesis adenylyltransferase (COG0476; EC 2.7.7.80): NMQ11_RS06830 (WP_255170658.1, 286 aa), NMQ11_RS15640 (WP_255171283.1, 284 aa)
  [molybdopterin-synthase sulfur-carrier protein]-C-terminal Gly-Gly + ATP + H(+) = [molybdopterin-synthase sulfur-carrier protein]-C-terminal Gly-Gly-AMP + diphosphate
- MoeA, Molybdopterin Mo-transferase (COG0303; EC 2.10.1.1): NMQ11_RS12505 (WP_255168638.1, 409 aa), NMQ11_RS12510 (WP_255168640.1, 643 aa)
  adenylyl-molybdopterin + molybdate = Mo-molybdopterin + AMP + H(+)
- MoaB, Molybdopterin adenylyltransferase MoaB/MogA (COG0521; EC 2.7.7.75): NMQ11_RS05090 (WP_255170324.1, 177 aa), NMQ11_RS14375 (WP_255169138.1, 196 aa)
  molybdopterin + ATP + H(+) = adenylyl-molybdopterin + diphosphate
Not found in this genome: ModA (COG0725), ModB (COG4149), ModC (COG4148), MobB (COG1763)
